Gluconeogenesis in Legionella feeleii

Class: Carbohydrate biosynthesis. Proteins placed by automatic annotation (unreviewed entries).

Member: pyruvate, water dikinase (EC 2.7.9.2). Genes: ppsA (Lfee_2892, A0A0W0THZ9)
  pyruvate + ATP + H2O = phosphoenolpyruvate + AMP + phosphate + 2 H(+) [RHEA:11364]
Member: glucose-6-phosphate isomerase (EC 5.3.1.9). Genes: pgi (Lfee_1786, A0A0W0TMQ4)
  alpha-D-glucose 6-phosphate = beta-D-fructose 6-phosphate [RHEA:11816]
Member: triose-phosphate isomerase (EC 5.3.1.1). Genes: tpiA (Lfee_1891, A0A0W0TN40)
  D-glyceraldehyde 3-phosphate = dihydroxyacetone phosphate [RHEA:18585]
